Organism: Oliverpabstia intestinalis. Proteins placed by automatic annotation (unreviewed entries).

Sub-pathway: L-valine from pyruvate
Step 1 of 4: acetolactate synthase (EC 2.2.1.6). Genes: ilvB (FYJ57_06915, A0A7X2P2T2), ilvN (FYJ57_12580, A0A7X2P4U6)
  2 pyruvate + H(+) = (2S)-2-acetolactate + CO2 [RHEA:25249]
Step 2 of 4: ketol-acid reductoisomerase (NADP(+)) (EC 1.1.1.86); ketol-acid reductoisomerase [NAD(P)(+)] (EC 1.1.1.383). Genes: ilvC (FYJ57_12585, A0A7X2P4U8)
  (2R)-2,3-dihydroxy-3-methylbutanoate + NADP(+) = (2S)-2-acetolactate + NADPH + H(+) [RHEA:22068]
  (2R,3R)-2,3-dihydroxy-3-methylpentanoate + NADP(+) = (S)-2-ethyl-2-hydroxy-3-oxobutanoate + NADPH + H(+) [RHEA:13493]
Step 3 of 4: dihydroxy-acid dehydratase (EC 4.2.1.9). Genes: ilvD (FYJ57_06920, A0A7X2P321)
  (2R)-2,3-dihydroxy-3-methylbutanoate = 3-methyl-2-oxobutanoate + H2O [RHEA:24809]
  (2R,3R)-2,3-dihydroxy-3-methylpentanoate = (S)-3-methyl-2-oxopentanoate + H2O [RHEA:27694]
Step 4 of 4: branched-chain-amino-acid transaminase (EC 2.6.1.42). Genes: FYJ57_07880 (A0A7X2P3B9)
  L-valine + 2-oxoglutarate = 3-methyl-2-oxobutanoate + L-glutamate [RHEA:24813]
  L-leucine + 2-oxoglutarate = 4-methyl-2-oxopentanoate + L-glutamate [RHEA:18321]
  L-isoleucine + 2-oxoglutarate = (S)-3-methyl-2-oxopentanoate + L-glutamate [RHEA:24801]

Pathway: L-valine biosynthesis (amino-acid biosynthesis) in Oliverpabstia intestinalis.
